A KEGG organism pathway
Organism: Polynucleobacter paludilacus (Prokaryotes > Bacteria > Betaproteobacteria > Polynucleobacter)
The steps and any description are KEGG's general ones. This genome's genes are matched to them by orthology.

Reaction sequence 1
Step 1: Phosphatidate => CDP-diacylglycerol. CTP + Phosphatidate <=> Diphosphate + CDP-diacylglycerol (R01799, EC 2.7.7.41). Catalysed by phosphatidate cytidylyltransferase: AOC06_03010.
Step 2: CDP-diacylglycerol => Phosphatidylserine. CDP-diacylglycerol + L-Serine <=> CMP + Phosphatidylserine (R01800, EC 2.7.8.8). Catalysed by CDP-diacylglycerol---serine O-phosphatidyltransferase: pssA (AOC06_05575).
Step 3: Phosphatidylserine => Phosphatidylethanolamine. Phosphatidylserine <=> Phosphatidylethanolamine + CO2 (R02055, EC 4.1.1.65). Catalysed by phosphatidylserine decarboxylase: AOC06_05580.

Further reactions
* 1,2-Diacyl-sn-glycerol => Phosphatidate. ATP + 1,2-Diacyl-sn-glycerol <=> ADP + Phosphatidate (R02240, EC 2.7.1.107). Catalysed by diacylglycerol kinase (ATP): AOC06_05260.
* sn-Glycerol 3-phosphate <=> Glycerone phosphate. sn-Glycerol 3-phosphate + NAD+ <=> Glycerone phosphate + NADH + H+ (R00842, EC 1.1.1.94). Catalysed by glycerol-3-phosphate dehydrogenase (NAD(P)+): AOC06_08100.
* 1-Acyl-sn-glycerol 3-phosphate => Phosphatidate. Phosphatidate + CoA <=> 1-Acyl-sn-glycerol 3-phosphate + Acyl-CoA (R02241, EC 2.3.1.51). Catalysed by 1-acyl-sn-glycerol-3-phosphate acyltransferase: AOC06_07700.
* sn-Glycerol 3-phosphate <=> Glycerone phosphate. sn-Glycerol 3-phosphate + NADP+ <=> Glycerone phosphate + NADPH + H+ (R00844, EC 1.1.1.94). Catalysed by glycerol-3-phosphate dehydrogenase (NAD(P)+): AOC06_08100.
* sn-Glycerol 3-phosphate => 1-Acyl-sn-glycerol 3-phosphate. Acyl phosphate + sn-Glycerol 3-phosphate <=> 1-Acyl-sn-glycerol 3-phosphate + Orthophosphate (R12241, EC 2.3.1.275). Catalysed by acyl phosphate:glycerol-3-phosphate acyltransferase: plsY (AOC06_01535).
* CDP-diacylglycerol => Phosphatidylglycerophosphate. CDP-diacylglycerol + sn-Glycerol 3-phosphate <=> CMP + Phosphatidylglycerophosphate (R01801, EC 2.7.8.5). Catalysed by CDP-diacylglycerol---glycerol-3-phosphate 3-phosphatidyltransferase: pgsA (AOC06_06260).
* Phosphatidylglycerophosphate => Phosphatidylglycerol. Phosphatidylglycerophosphate + H2O <=> Phosphatidylglycerol + Orthophosphate (R02029, EC 3.1.3.27). Catalysed by phosphatidylglycerophosphatase A: AOC06_01160.
* CDP-diacylglycerol + Phosphatidylglycerol => Cardiolipin. Phosphatidylglycerol + CDP-diacylglycerol <=> Cardiolipin + CMP (R02030, EC 2.7.8.41). Catalysed by cardiolipin synthase (CMP-forming): pgsA.
* Phosphatidylglycerol => Cardiolipin. 2 Phosphatidylglycerol <=> Cardiolipin + Glycerol (R07390, EC 2.7.8.-). Catalysed by cardiolipin synthase A/B: cls (AOC06_03210).

The pathway described above: Glycerophospholipid metabolism - Polynucleobacter paludilacus
KEGG pathway ppal00564
Class: Metabolism > Lipid metabolism

Modules complete in this genome
* Phosphatidylethanolamine (PE) biosynthesis, PA => PS => PE (M00093)
